Pathway: Pyrimidine metabolism - Peptoniphilus harei
KEGG pathway phar00240
Organism: Peptoniphilus harei (Prokaryotes > Bacteria > other Bacillota > Peptoniphilus)
Projected from a reference pathway through KEGG orthologs, so not all of it need apply to this organism.
Class: Metabolism > Nucleotide metabolism

[De novo pyrimidine biosynthesis, glutamine (+ PRPP) => UMP (module M00051, partly present)]
Step 1: L-Glutamine => Carbamoyl phosphate. 2 ATP + L-Glutamine + HCO3- + H2O <=> 2 ADP + Orthophosphate + L-Glutamate + Carbamoyl phosphate (R00575, EC 6.3.5.5). Catalysed by carbamoyl-phosphate synthase large subunit: carB (NCTC13077_01036).
Step 2: Carbamoyl phosphate => N-Carbamoyl-L-aspartate. Carbamoyl phosphate + L-Aspartate <=> Orthophosphate + N-Carbamoyl-L-aspartate (R01397, EC 2.1.3.2). Catalysed by aspartate carbamoyltransferase catalytic subunit: pyrB (NCTC13077_00456); aspartate carbamoyltransferase regulatory subunit: pyrI (NCTC13077_00457).
Step 3: N-Carbamoyl-L-aspartate <=> (S)-Dihydroorotate. (S)-Dihydroorotate + H2O <=> N-Carbamoyl-L-aspartate (R01993, EC 3.5.2.3). Catalysed by dihydroorotase: pyrC (NCTC13077_00669).
Step 4: (S)-Dihydroorotate <=> Orotate. (S)-Dihydroorotate + NAD+ <=> Orotate + H+ + NADH (R01869, EC 1.3.1.14). Catalysed by dihydroorotate dehydrogenase electron transfer subunit: pyrK (NCTC13077_00458); dihydroorotate dehydrogenase (NAD+) catalytic subunit: pyrDB (NCTC13077_00459).
Step 5: Orotate + 5-Phospho-alpha-D-ribose 1-diphosphate <=> Orotidine 5'-phosphate. Orotidine 5'-phosphate + Diphosphate <=> Orotate + 5-Phospho-alpha-D-ribose 1-diphosphate (R01870, EC 2.4.2.10). Catalysed by orotate phosphoribosyltransferase: pyrE (NCTC13077_00590).
Step 6: Orotidine 5'-phosphate => UMP. Orotidine 5'-phosphate <=> UMP + CO2 (R00965, EC 4.1.1.23). Catalysed by orotidine-5'-phosphate decarboxylase: pyrF (NCTC13077_00589).

[Pyrimidine deoxyribonucleotide biosynthesis, UDP => dTTP (module M00938, partly present)]
Step 1: UDP => dUDP. dUDP + Thioredoxin disulfide + H2O <=> Thioredoxin + UDP (R02018, EC 1.17.4.1). Catalysed by ribonucleoside-diphosphate reductase alpha chain: nrdA (NCTC13077_01636); ribonucleoside-diphosphate reductase beta chain: nrdB (NCTC13077_01635).
Step 2: dUDP <=> dUTP. Reaction R02331. No gene is listed for this step.
Step 3: dUTP => dUMP. dUTP + H2O <=> dUMP + Diphosphate (R02100, EC 3.6.1.23). Catalysed by dUTP diphosphatase: dut (NCTC13077_00856).
Step 4: dUMP => dTMP. 5,10-Methylenetetrahydrofolate + dUMP + NADPH + H+ <=> Tetrahydrofolate + dTMP + NADP+ (R06613, EC 2.1.1.148). Catalysed by thymidylate synthase (FAD): thyX (NCTC13077_00318).
Step 5: dTMP => dTDP. ATP + dTMP <=> ADP + dTDP (R02094, EC 2.7.4.9). Catalysed by dTMP kinase: tmk (NCTC13077_00360).
Step 6: dTDP <=> dTTP. Reaction R02093. No gene is listed for this step.

[Pyrimidine ribonucleotide biosynthesis, UMP => UDP/UTP,CDP/CTP (module M00052, partly present)]
Step 1: UMP <=> UDP. ATP + UMP <=> ADP + UDP (R00158, EC 2.7.4.22). Catalysed by uridylate kinase: pyrH (NCTC13077_00839).
Step 2: UDP <=> UTP. Reaction R00156. No gene is listed for this step.
Step 3: UTP => CTP. ATP + UTP + Ammonia <=> ADP + Orthophosphate + CTP (R00571, EC 6.3.4.2). Catalysed by CTP synthase: pyrG (NCTC13077_00243). Alternatively: ATP + UTP + L-Glutamine + H2O <=> ADP + Orthophosphate + CTP + L-Glutamate (R00573, EC 6.3.4.2). Catalysed by CTP synthase: pyrG.
Step 4: CTP <=> CDP. Reaction R00570. No gene is listed for this step.

[Further reactions]
- Uracil => UMP. UMP + Diphosphate <=> Uracil + 5-Phospho-alpha-D-ribose 1-diphosphate (R00966, EC 2.4.2.9). Catalysed by uracil phosphoribosyltransferase: upp (NCTC13077_00442).
- UMP => Uridine. UMP + H2O <=> Uridine + Orthophosphate (R00963, EC 3.1.3.5). Catalysed by 5'/3'-nucleotidase: surE (NCTC13077_01612).
- Uridine => UMP. ATP + Uridine <=> ADP + UMP (R00964, EC 2.7.1.48). Catalysed by uridine kinase: udk (NCTC13077_01146).
- Uracil <=> Pseudouridine 5'-phosphate. Uracil + D-Ribose 5-phosphate <=> Pseudouridine 5'-phosphate + H2O (R01055, EC 4.2.1.70). Catalysed by pseudouridylate synthase: psuG (NCTC13077_00779).
- Uridine => UMP. UTP + Uridine <=> UDP + UMP (R00967). Catalysed by uridine kinase: udk.
- Uridine => UMP. GTP + Uridine <=> GDP + UMP (R00968, EC 2.7.1.48). Catalysed by uridine kinase: udk.
- Uridine => UMP. ITP + Uridine <=> IDP + UMP (R00970). Catalysed by uridine kinase: udk.
- Uridine <=> Uracil. Uridine + Orthophosphate <=> Uracil + alpha-D-Ribose 1-phosphate (R01876, EC 2.4.2.2). Catalysed by pyrimidine-nucleoside phosphorylase: pdp (NCTC13077_00614).
- Uridine => UMP. dGTP + Uridine <=> dGDP + UMP (R01880). Catalysed by uridine kinase: udk.
- Uridine => UMP. dTTP + Uridine <=> dTDP + UMP (R02097). Catalysed by uridine kinase: udk.
- Uridine => UMP. dCTP + Uridine <=> dCDP + UMP (R02327). Catalysed by uridine kinase: udk.
- Uridine => UMP. dUTP + Uridine <=> dUDP + UMP (R02332). Catalysed by uridine kinase: udk.
- dUMP => dUDP. ATP + dUMP <=> ADP + dUDP (R02098, EC 2.7.4.9). Catalysed by dTMP kinase: tmk.
- dUMP => Deoxyuridine. dUMP + H2O <=> Deoxyuridine + Orthophosphate (R02102, EC 3.1.3.5). Catalysed by 5'/3'-nucleotidase: surE.
- Deoxyuridine => dUMP. ATP + Deoxyuridine <=> ADP + dUMP (R02099, EC 2.7.1.21). Catalysed by thymidine kinase: tdk (NCTC13077_00777).
- Deoxyuridine <=> Uracil. Deoxyuridine + Orthophosphate <=> Uracil + 2-Deoxy-D-ribose 1-phosphate (R02484, EC 2.4.2.2). Catalysed by pyrimidine-nucleoside phosphorylase: pdp.
- dTMP => Thymidine. dTMP + H2O <=> Thymidine + Orthophosphate (R01569, EC 3.1.3.5). Catalysed by 5'/3'-nucleotidase: surE.
- Thymidine => dTMP. ATP + Thymidine <=> ADP + dTMP (R01567, EC 2.7.1.21). Catalysed by thymidine kinase: tdk.
- Thymidine <=> Thymine + 2-Deoxy-D-ribose 1-phosphate. Thymidine + Orthophosphate <=> Thymine + 2-Deoxy-D-ribose 1-phosphate (R01570, EC 2.4.2.2). Catalysed by pyrimidine-nucleoside phosphorylase: pdp.
- dTTP => dTMP. dTTP + H2O <=> dTMP + Diphosphate (R11323, EC 3.6.1.-). Catalysed by nucleoside triphosphate pyrophosphatase: maf (NCTC13077_00659).
- UTP => UMP. UTP + H2O <=> UMP + Diphosphate (R00662, EC 3.6.1.-). Catalysed by nucleoside triphosphate pyrophosphatase: maf.
- UTP => dUTP. UTP + Formate <=> dUTP + CO2 + H2O (R11635, EC 1.1.98.6). Catalysed by ribonucleoside-triphosphate reductase (formate): nrdD (NCTC13077_00260).
- CTP => CMP. CTP + H2O <=> CMP + Diphosphate (R00515, EC 3.6.1.-). Catalysed by nucleoside triphosphate pyrophosphatase: maf.
- Cytosine => Uracil. Cytosine + H2O <=> Uracil + Ammonia (R00974, EC 3.5.4.1). Catalysed by cytosine/creatinine deaminase: codA (NCTC13077_00873).
- Cytosine <=> Cytidine. Cytidine + Orthophosphate <=> Cytosine + alpha-D-Ribose 1-phosphate (R02296, EC 2.4.2.2). Catalysed by pyrimidine-nucleoside phosphorylase: pdp.
- Cytidine => CMP. ATP + Cytidine <=> ADP + CMP (R00513, EC 2.7.1.48). Catalysed by uridine kinase: udk.
- CMP => Cytidine. CMP + H2O <=> Cytidine + Orthophosphate (R00511, EC 3.1.3.5). Catalysed by 5'/3'-nucleotidase: surE.
- Cytidine => CMP. UTP + Cytidine <=> UDP + CMP (R00516). Catalysed by uridine kinase: udk.
- CMP <=> CDP. ATP + CMP <=> ADP + CDP (R00512, EC 2.7.4.25). Catalysed by CMP/dCMP kinase: cmk (NCTC13077_00621).
- CDP => dCDP. dCDP + Thioredoxin disulfide + H2O <=> Thioredoxin + CDP (R02024, EC 1.17.4.1). Catalysed by ribonucleoside-diphosphate reductase alpha chain: nrdA; ribonucleoside-diphosphate reductase beta chain: nrdB.
- dCMP => dUMP. dCMP + H2O <=> dUMP + Ammonia (R01663, EC 3.5.4.12). Catalysed by dCMP deaminase: NCTC13077_01371.
- dCMP => Deoxycytidine. dCMP + H2O <=> Deoxycytidine + Orthophosphate (R01664, EC 3.1.3.5). Catalysed by 5'/3'-nucleotidase: surE.
- dCMP <=> dCDP. ATP + dCMP <=> ADP + dCDP (R01665, EC 2.7.4.25). Catalysed by CMP/dCMP kinase: cmk.
- Deoxycytidine => Deoxyuridine. Deoxycytidine + H2O <=> Deoxyuridine + Ammonia (R02485, EC 3.5.4.5). Catalysed by cytidine deaminase: cdd (NCTC13077_00954).
- Cytidine => CMP. GTP + Cytidine <=> GDP + CMP (R00517, EC 2.7.1.48). Catalysed by uridine kinase: udk.
- Cytidine => CMP. dATP + Cytidine <=> dADP + CMP (R01548). Catalysed by uridine kinase: udk.
- Cytidine => Uridine. Cytidine + H2O <=> Uridine + Ammonia (R01878, EC 3.5.4.5). Catalysed by cytidine deaminase: cdd.
- Cytidine => CMP. dGTP + Cytidine <=> dGDP + CMP (R02091). Catalysed by uridine kinase: udk.
- Cytidine => CMP. dCTP + Cytidine <=> dCDP + CMP (R02371). Catalysed by uridine kinase: udk.
- Cytidine => CMP. dUTP + Cytidine <=> dUDP + CMP (R02372). Catalysed by uridine kinase: udk.
- CTP => dCTP. CTP + Formate <=> dCTP + CO2 + H2O (R11636, EC 1.1.98.6). Catalysed by ribonucleoside-triphosphate reductase (formate): nrdD.
- 5-Methylcytosine => Thymine. 5-Methylcytosine + H2O <=> Thymine + Ammonia (R01411, EC 3.5.4.1). Catalysed by cytosine/creatinine deaminase: codA.
- 2',3'-Cyclic UMP => 3'-UMP. 2',3'-Cyclic UMP + H2O <=> 3'-UMP (R03538, EC 3.1.4.16). Catalysed by 2',3'-cyclic-nucleotide 2'-phosphodiesterase / 3'-nucleotidase: cpdB (NCTC13077_01511).
- 3'-UMP => Uridine. 3'-UMP + H2O <=> Uridine + Orthophosphate (R01877, EC 3.1.3.6). Catalysed by 2',3'-cyclic-nucleotide 2'-phosphodiesterase / 3'-nucleotidase: cpdB; 5'/3'-nucleotidase: surE.
- 2',3'-Cyclic CMP => 3'-CMP. 2',3'-Cyclic CMP + H2O <=> 3'-CMP (R03929, EC 3.1.4.16). Catalysed by 2',3'-cyclic-nucleotide 2'-phosphodiesterase / 3'-nucleotidase: cpdB.
- 3'-CMP => Cytidine. 3'-CMP + H2O <=> Cytidine + Orthophosphate (R02370, EC 3.1.3.6). Catalysed by 2',3'-cyclic-nucleotide 2'-phosphodiesterase / 3'-nucleotidase: cpdB; 5'/3'-nucleotidase: surE.
